Organism: Miscanthus sinensis
Source: MapMan bin assignment (PLAZA 5.0)

Genes assigned to this bin (2):
- Misin01G042100
- Misin02G027100

MapMan bin: Secondary metabolism > terpenoids > cycloartenol biosynthesis > squalene synthase
Identifier: 9.1.5.1
Parent bin: Secondary metabolism > terpenoids > cycloartenol biosynthesis
